AMP biosynthesis via de novo pathway in Agromyces luteolus

Class: Purine metabolism. Proteins placed by automatic annotation (unreviewed entries).

Sub-pathway: AMP from IMP
Step 1 of 2: adenylosuccinate synthase (EC 6.3.4.4). Genes: purA (GLX25_03610, A0A7C9HGE5)
  IMP + L-aspartate + GTP = N(6)-(1,2-dicarboxyethyl)-AMP + GDP + phosphate + 2 H(+) [RHEA:15753]
Step 2 of 2: adenylosuccinate lyase (EC 4.3.2.2). Genes: purB (GLX25_02175, A0A7C9HII0)
  N(6)-(1,2-dicarboxyethyl)-AMP = fumarate + AMP [RHEA:16853]
  (2S)-2-[5-amino-1-(5-phospho-beta-D-ribosyl)imidazole-4-carboxamido]succinate = 5-amino-1-(5-phospho-beta-D-ribosyl)imidazole-4-carboxamide + fumarate [RHEA:23920]
